L-tyrosine biosynthesis in Mergibacter septicus

Class: Amino-acid biosynthesis. Proteins placed by automatic annotation (unreviewed entries).

Other members. Genes: CEP48_05525 (A0A8E3MG97)
